One subsystem of EMBL GEMs Mycobacterium mageritense DSM 44476 CIP 104973, a genome-scale metabolic model of Mycobacterium mageritense DSM 44476 CIP 104973: 3 reactions and 2 genes.
The model file names no subsystems; reactions are grouped by the subsystem or pathway that their identifiers have in BiGG, VMH, KEGG or MetaCyc, so a group may be only a fragment of its pathway.

reaction | equation | compartment | EC | gene rule | PMID
Nicotinate-mononucleotide adenylyltransferase | ATP + Deamino-NAD+ + L-Glutamine + H2O -> AMP + L-Glutamate + H+ + NAD+ + Diphosphate | cytosol | 6.3.5.1 | WP_036443341.1 | -
NMN synthetase | H+ + Nicotinamide + 5-Phospho-alpha-D-ribose 1-diphosphate -> NMN + Diphosphate | cytosol | 2.4.2.12 | WP_081812552.1 | -
Nicotinamide ribonucleotide phosphohydrolase | H2O + NMN -> Phosphate + N Ribosylnicotinamide C11H15N2O5 | cytosol | 3.1.3.5 | - | -

Subsystem: NAD Metabolism